Nicotinate and nicotinamide metabolism - Deinococcus irradiatisoli
KEGG pathway dez00760
Organism: Deinococcus irradiatisoli (Prokaryotes > Bacteria > Deinococcota > Deinococcus)
Genes are placed on KEGG's reference pathway by orthology. The organism may not use every step.
Class: Metabolism > Metabolism of cofactors and vitamins

[Reactions]
  Nicotinate D-ribonucleotide <=> Deamino-NAD+. ATP + Nicotinate D-ribonucleotide <=> Diphosphate + Deamino-NAD+ (R03005, EC 2.7.7.1). Catalysed by HTH-type transcriptional regulator, transcriptional repressor of NAD biosynthesis genes: DKM44_12030; bifunctional NMN adenylyltransferase/nudix hydrolase: DKM44_12050, DKM44_14190.
  Deamino-NAD+ => NAD+. ATP + Deamino-NAD+ + Ammonia <=> AMP + Diphosphate + NAD+ (R00189, EC 6.3.1.5). Catalysed by NAD+ synthase: DKM44_14175.
  Nicotinate D-ribonucleotide <=> Nicotinate. Nicotinate D-ribonucleotide + Diphosphate + ADP + Orthophosphate <=> Nicotinate + 5-Phospho-alpha-D-ribose 1-diphosphate + ATP + H2O + H+ (R01724, EC 6.3.4.21). Catalysed by nicotinate phosphoribosyltransferase: DKM44_14185.
  Nicotinate D-ribonucleotide => Nicotinate D-ribonucleoside. Nicotinate D-ribonucleotide + H2O <=> Nicotinate D-ribonucleoside + Orthophosphate (R03346, EC 3.1.3.5). Catalysed by 5'/3'-nucleotidase: DKM44_03525; 5'-nucleotidase / UDP-sugar diphosphatase: DKM44_02840.
  Nicotinate D-ribonucleoside <=> Nicotinate. Nicotinate D-ribonucleoside + Orthophosphate <=> Nicotinate + alpha-D-Ribose 1-phosphate + H+ (R02295, EC 2.4.2.1). Catalysed by purine-nucleoside phosphorylase: deoD (DKM44_06045).
  Deamino-NAD+ => Nicotinate D-ribonucleotide. Deamino-NAD+ + H2O <=> AMP + Nicotinate D-ribonucleotide (R03004, EC 3.6.1.22). Catalysed by NAD+ diphosphatase: DKM44_06050.
  NAD+ => Nicotinamide D-ribonucleotide. NAD+ + H2O <=> AMP + Nicotinamide D-ribonucleotide (R00103, EC 3.6.1.22). Catalysed by NAD+ diphosphatase: DKM44_06050.
  Nicotinamide D-ribonucleotide <=> NAD+. ATP + Nicotinamide D-ribonucleotide <=> Diphosphate + NAD+ (R00137, EC 2.7.7.1). Catalysed by HTH-type transcriptional regulator, transcriptional repressor of NAD biosynthesis genes: DKM44_12030; bifunctional NMN adenylyltransferase/nudix hydrolase: DKM44_12050, DKM44_14190.
  NAD+ <=> NADP+. NADPH + NAD+ <=> NADP+ + NADH (R00112, EC 1.6.1.1). Catalysed by NAD(P) transhydrogenase: DKM44_02500.
  NAD+ => Nicotinamide. NAD+ + Histone N6-acetyl-L-lysine + H2O <=> Nicotinamide + Histone-L-lysine + O-Acetyl-ADP-ribose + H+ (R10633, EC 2.3.1.286). Catalysed by NAD-dependent protein deacetylase/lipoamidase: DKM44_02955.
  NAD+ => Nicotinamide. NAD+ + Protein N6-acetyl-L-lysine + H2O <=> Nicotinamide + Protein lysine + O-Acetyl-ADP-ribose + H+ (R10634, EC 2.3.1.286). Catalysed by NAD-dependent protein deacetylase/lipoamidase: DKM44_02955.
  Nicotinamide D-ribonucleotide <=> Nicotinamide. Nicotinamide D-ribonucleotide + Diphosphate <=> Nicotinamide + 5-Phospho-alpha-D-ribose 1-diphosphate (R01271, EC 2.4.2.12). Catalysed by nicotinamide phosphoribosyltransferase: DKM44_12045.
  Nicotinamide D-ribonucleotide => Nicotinamide-beta-riboside. Nicotinamide D-ribonucleotide + H2O <=> Nicotinamide-beta-riboside + Orthophosphate (R02323, EC 3.1.3.5). Catalysed by 5'/3'-nucleotidase: DKM44_03525; 5'-nucleotidase / UDP-sugar diphosphatase: DKM44_02840.
  Nicotinamide-beta-riboside <=> Nicotinamide. Nicotinamide-beta-riboside + Orthophosphate <=> Nicotinamide + alpha-D-Ribose 1-phosphate (R02294, EC 2.4.2.1). Catalysed by purine-nucleoside phosphorylase: deoD.
  Nicotinamide-beta-riboside => Nicotinamide D-ribonucleotide. ATP + Nicotinamide-beta-riboside <=> ADP + Nicotinamide D-ribonucleotide (R02324, EC 2.7.1.22). Catalysed by HTH-type transcriptional regulator, transcriptional repressor of NAD biosynthesis genes: DKM44_12030.
